Pectin degradation in Parapedobacter luteus

Class: Glycan metabolism. Proteins placed by automatic annotation (unreviewed entries).

Sub-pathway: 2-dehydro-3-deoxy-D-gluconate from pectin
Step 1 of 5: pectinesterase (EC 3.1.1.11). Genes: SAMN05660226_02202 (A0A1T5CGE1)
  [(1->4)-alpha-D-galacturonosyl methyl ester](n) + n H2O = [(1->4)-alpha-D-galacturonosyl](n) + n methanol + n H(+) [RHEA:22380]
Step 4 of 5: 5-dehydro-4-deoxy-D-glucuronate isomerase (EC 5.3.1.17). Genes: kduI (SAMN05660226_03797, A0A1T5F5S5)
  5-dehydro-4-deoxy-D-glucuronate = 3-deoxy-D-glycero-2,5-hexodiulosonate [RHEA:23896]
